MapMan bin: Cell cycle organisation > mitosis and meiosis > meiotic recombination > meiotic crossover > class II interference-insensitive crossover pathway > Holliday junction resolvase (SEND1)
Species: Solanum tuberosum
Database: MapMan bin assignment (PLAZA 5.0)
Identifier: 13.3.5.5.2.4
Parent bin: Cell cycle organisation > mitosis and meiosis > meiotic recombination > meiotic crossover > class II interference-insensitive crossover pathway

Genes assigned to this bin (1):
- LOC102598638 (flap endonuclease GEN-like 2)
